EMBL GEMs Brevibacillus choshinensis DSM 8552: Folate Metabolism
Organism: Brevibacillus choshinensis DSM 8552
9 reactions and 11 genes.
The model file names no subsystems; reactions are grouped by the subsystem or pathway that their identifiers have in BiGG, VMH, KEGG or MetaCyc, so a group may be only a fragment of its pathway.

1. Dihydrofolate reductase (DHFOR2)
   7,8-Dihydrofolate + NADP+ <=> NADPH + Folate  (cytosol)
   Genes: WP_055744769.1

2. Glycolaldehyde dehydrogenase (GCALDD), EC 1.2.1.21
   Glycolaldehyde + H2O + NAD+ => Glycolate + 2 H+ + NADH  (cytosol)
   Genes: WP_055742893.1 or WP_055744747.1 or WP_055744874.1 or WP_055745198.1

3. 2-amino-4-hydroxy-6-hydroxymethyldihydropteridine diphosphokinase (HPPK)
   ATP + 2 Amino 4 hydroxy 6 hydroxymethyl 7 8 dihydropteridine => AMP + H+ + 2 Amino 4 hydroxy 6 hydroxymethyl 7 8 dihydropteridine diphosphate  (cytosol)
   Genes: WP_055746172.1

4. Dihydropteroate synthase (FOLD3), EC 2.5.1.15
   4-Aminobenzoate + 2 Amino 4 hydroxy 6 hydroxymethyl 7 8 dihydropteridine diphosphate => Dihydropteroate + Diphosphate  (cytosol)
   Genes: WP_083497008.1

5. Methylenetetrahydrofolate dehydrogenase (NADP) (MTHFD), EC 1.5.1.5
   5,10-Methylenetetrahydrofolate + NADP+ <=> 5,10-Methenyltetrahydrofolate + NADPH  (cytosol)
   Genes: WP_055743476.1

6. Methenyltetrahydrofolate cyclohydrolase (MTHFC), EC 3.5.4.9
   H2O + 5,10-Methenyltetrahydrofolate <=> 10-Formyltetrahydrofolate + H+  (cytosol)
   Genes: WP_055743476.1 or WP_055745837.1

7. Formyltetrahydrofolate deformylase (FTHFD), EC 3.5.1.10
   10-Formyltetrahydrofolate + H2O => Formate + H+ + 5,6,7,8-Tetrahydrofolate  (cytosol)
   Genes: WP_055745349.1

8. Formate-tetrahydrofolate ligase (FTHFLi), EC 6.3.4.3
   ATP + Formate + 5,6,7,8-Tetrahydrofolate => 10-Formyltetrahydrofolate + ADP + Phosphate  (cytosol)
   Genes: WP_055745837.1

9. 5 10 methylenetetrahydrofolatereductase  NADPH (MTHFR3), EC 1.5.1.20
   2 H+ + 5,10-Methylenetetrahydrofolate + NADPH => 5-Methyltetrahydrofolate + NADP+  (cytosol)
   Genes: WP_055744447.1

Genes: WP_055744769.1, WP_083497008.1, WP_055745349.1, WP_055745837.1, WP_055742893.1, WP_055744747.1, WP_055744874.1, WP_055745198.1, WP_055746172.1, WP_055743476.1, WP_055744447.1